Organism: Mycolicibacterium smegmatis MC2 155. Proteins placed by automatic annotation (unreviewed entries).

Sub-pathway: ppGpp from GTP
Step 1 of 2: GTP diphosphokinase (EC 2.7.6.5). Genes: relA (MSMEG_2965, A0QWJ6), relA (MSMEI_2891, I7FCZ4)
  GTP + ATP = guanosine 3'-diphosphate 5'-triphosphate + AMP [RHEA:22088]

Pathway: ppGpp biosynthesis (purine metabolism) in Mycolicibacterium smegmatis MC2 155.
